EMBL GEMs Xanthomonas translucens pv undulosa Xtu 4699: Purine and Pyrimidine Biosynthesis
Organism: Xanthomonas translucens pv undulosa Xtu 4699
21 reactions and 21 genes.
The model file names no subsystems; reactions are grouped by the subsystem or pathway that their identifiers have in BiGG, VMH, KEGG or MetaCyc, so a group may be only a fragment of its pathway.

1. Adenylosuccinate synthase (ADSS), EC 6.3.4.4
   L-Aspartate + GTP + IMP → N6-(1,2-Dicarboxyethyl)-AMP + GDP + 2 H+ + Phosphate  (cytosol)
   Genes: WP_003467534.1

2. Adenylsuccinate lyase (ADSL1r), EC 4.3.2.2
   N6-(1,2-Dicarboxyethyl)-AMP ⇌ AMP + Fumarate  (cytosol)
   Genes: WP_047324845.1

3. Adenylosuccinate lyase (ADSL2r), EC 4.3.2.2
   (S)-2-[5-Amino-1-(5-phospho-D-ribosyl)imidazole-4-carboxamido]succinate ⇌ 5-Amino-1-(5-Phospho-D-ribosyl)imidazole-4-carboxamide + Fumarate  (cytosol)
   Genes: WP_047324845.1

4. Phosphoribosylaminoimidazolecarboxamide formyltransferase (AICART), EC 2.1.2.3
   10-Formyltetrahydrofolate + 5-Amino-1-(5-Phospho-D-ribosyl)imidazole-4-carboxamide ⇌ 5-Formamido-1-(5-phospho-D-ribosyl)imidazole-4-carboxamide + 5,6,7,8-Tetrahydrofolate  (cytosol)
   Genes: WP_047325383.1

5. IMP cyclohydrolase (IMPC), EC 3.5.4.10
   H2O + IMP ⇌ 5-Formamido-1-(5-phospho-D-ribosyl)imidazole-4-carboxamide  (cytosol)
   Genes: WP_047325383.1

6. Phosphoribosylglycinamide formyltransferase (GARFT), EC 2.1.2.2
   10-Formyltetrahydrofolate + N1-(5-Phospho-D-ribosyl)glycinamide ⇌ N2-Formyl-N1-(5-phospho-D-ribosyl)glycinamide + H+ + 5,6,7,8-Tetrahydrofolate  (cytosol)
   Genes: WP_047325115.1

7. Phosphoribosylformylglycinamidine synthase (PRFGS), EC 6.3.5.3
   ATP + N2-Formyl-N1-(5-phospho-D-ribosyl)glycinamide + L-Glutamine + H2O → ADP + 2-(Formamido)-N1-(5-phospho-D-ribosyl)acetamidine + L-Glutamate + H+ + Phosphate  (cytosol)
   Genes: WP_047325313.1

8. Phosphoribosylaminoimidazole synthase (PRAIS), EC 6.3.3.1
   ATP + 2-(Formamido)-N1-(5-phospho-D-ribosyl)acetamidine → ADP + 5-amino-1-(5-phospho-D-ribosyl)imidazole + 2 H+ + Phosphate  (cytosol)
   Genes: WP_003471907.1

9. Aspartate carbamoyltransferase (ASPCT), EC 2.1.3.2
   L-Aspartate + Carbamoyl phosphate → N-Carbamoyl-L-aspartate + H+ + Phosphate  (cytosol)
   Genes: WP_003471658.1

10. Dihydroorotase (DHORTS), EC 3.5.2.3
   (S)-Dihydroorotate + H2O ⇌ N-Carbamoyl-L-aspartate + H+  (cytosol)
   Genes: WP_047324781.1 or WP_047325263.1

11. CTP synthase (glutamine) (CTPS2), EC 6.3.4.2
   ATP + L-Glutamine + H2O + UTP → ADP + CTP + L-Glutamate + 2 H+ + Phosphate  (cytosol)
   Genes: WP_003471306.1

12. Dihydoorotic acid dehydrogenase  irreversible (DHORDi), EC 1.3.99.11
   (S)-Dihydroorotate + O2 → Hydrogen peroxide + Orotate  (cytosol)
   Genes: WP_003469576.1

13. Orotate phosphoribosyltransferase (ORPT), EC 2.4.2.10
   Orotidine 5'-phosphate + Diphosphate ⇌ Orotate + 5-Phospho-alpha-D-ribose 1-diphosphate  (cytosol)
   Genes: WP_047324464.1

14. Glutamine phosphoribosyldiphosphate amidotransferase (GLUPRT), EC 2.4.2.14
   L-Glutamine + H2O + 5-Phospho-alpha-D-ribose 1-diphosphate → L-Glutamate + Diphosphate + 5-Phospho-beta-D-ribosylamine  (cytosol)
   Genes: WP_003470549.1

15. Phosphoribosylglycinamide synthase (PRAGSr), EC 6.3.4.13
   ATP + Glycine + 5-Phospho-beta-D-ribosylamine ⇌ ADP + N1-(5-Phospho-D-ribosyl)glycinamide + H+ + Phosphate  (cytosol)
   Genes: WP_047325384.1

16. GAR transformylase-T (GART), EC 2.1.2.-
   ATP + Formate + N1-(5-Phospho-D-ribosyl)glycinamide → ADP + N2-Formyl-N1-(5-phospho-D-ribosyl)glycinamide + H+ + Phosphate  (cytosol)
   Genes: WP_003468937.1

17. IMP dehydrogenase (IMPD), EC 1.1.1.205
   H2O + IMP + Nicotinamide adenine dinucleotide → H+ + Nicotinamide adenine dinucleotide - reduced + Xanthosine 5'-phosphate  (cytosol)
   Genes: WP_003466978.1 or WP_003472503.1

18. GMP synthase (GMPS), EC 6.3.5.2
   ATP + Ammonium + Xanthosine 5'-phosphate → AMP + GMP + 2 H+ + Diphosphate  (cytosol)
   Genes: WP_003469921.1

19. GMP synthase (GMPS2), EC 6.3.5.2
   ATP + L-Glutamine + H2O + Xanthosine 5'-phosphate → AMP + L-Glutamate + GMP + 2 H+ + Diphosphate  (cytosol)
   Genes: WP_003469921.1 or WP_047324892.1

20. Orotidine-5'-phosphate decarboxylase (OMPDC), EC 4.1.1.23
   H+ + Orotidine 5'-phosphate → CO2 + UMP  (cytosol)
   Genes: WP_003469850.1

21. Phosphoribosylaminoimidazolesuccinocarboxamide synthase (PRASCSi), EC 6.3.2.6
   5-amino-1-(5-phospho-D-ribosyl)imidazole-4-carboxylate + L-Aspartate + ATP → (S)-2-[5-Amino-1-(5-phospho-D-ribosyl)imidazole-4-carboxamido]succinate + ADP + H+ + Phosphate  (cytosol)
   Genes: WP_047325392.1